3-deoxy-D-manno-octulosonate biosynthesis in Marinigracilibium pacificum

Class: Carbohydrate biosynthesis. Proteins placed by automatic annotation (unreviewed entries).

Sub-pathway: 3-deoxy-D-manno-octulosonate from D-ribulose 5-phosphate
Step 2 of 3: 3-deoxy-8-phosphooctulonate synthase (EC 2.5.1.55). Genes: kdsA (HH304_06565, A0A848IXP2)
  D-arabinose 5-phosphate + phosphoenolpyruvate + H2O = 3-deoxy-alpha-D-manno-2-octulosonate-8-phosphate + phosphate [RHEA:14053]
